Glutathione metabolism - Trichosporon asahii var. asahii
KEGG pathway tasa00480
Organism: Trichosporon asahii var. asahii (Eukaryotes > Fungi > Basidiomycetes > Tremellomycetes)
The steps and any description are KEGG's general ones. This genome's genes are matched to them by orthology.
Class: Metabolism > Metabolism of other amino acids

[Glutathione biosynthesis, glutamate => glutathione (module M00118, partly present)]
1. L-Glutamate => gamma-L-Glutamyl-L-cysteine. ATP + L-Glutamate + L-Cysteine <=> ADP + Orthophosphate + gamma-L-Glutamyl-L-cysteine (R00894, EC 6.3.2.2). Catalysed by glutamate---cysteine ligase catalytic subunit: A1Q1_00143.
2. gamma-L-Glutamyl-L-cysteine => Glutathione. ATP + gamma-L-Glutamyl-L-cysteine + Glycine <=> ADP + Orthophosphate + Glutathione (R00497, EC 6.3.2.3). Catalysed by glutathione synthase: A1Q1_06556.

[Further reactions]
  5-Oxoproline => L-Glutamate. ATP + 5-Oxoproline + 2 H2O <=> ADP + Orthophosphate + L-Glutamate (R00251, EC 3.5.2.9). Catalysed by 5-oxoprolinase (ATP-hydrolysing): A1Q1_03152, A1Q1_07085.
  NADPH + Glutathione disulfide => NADP+ + Glutathione. 2 Glutathione + NADP+ <=> Glutathione disulfide + NADPH + H+ (R00115, EC 1.8.1.7). Catalysed by glutathione reductase (NADPH): A1Q1_01629.
  Glutathione => Cys-Gly + L-Glutamate. Glutathione + H2O <=> Cys-Gly + L-Glutamate (R00494, EC 3.4.19.13). Catalysed by gamma-glutamyltranspeptidase / glutathione hydrolase: A1Q1_04080, A1Q1_06018; gamma-glutamyltranspeptidase / glutathione hydrolase / leukotriene-C4 hydrolase: A1Q1_03434, A1Q1_04081, A1Q1_04082, A1Q1_06682.
  Cys-Gly => Glycine + L-Cysteine. Cys-Gly + H2O <=> L-Cysteine + Glycine (R00899, EC 3.4.13.-). Catalysed by Cys-Gly metallodipeptidase DUG1: A1Q1_05623.
  Glutathione + L-Amino acid => (5-L-Glutamyl)-L-amino acid + Cys-Gly. Glutathione + L-Amino acid <=> Cys-Gly + (5-L-Glutamyl)-L-amino acid (R01262, EC 2.3.2.2). Catalysed by gamma-glutamyltranspeptidase / glutathione hydrolase: A1Q1_04080, A1Q1_06018; gamma-glutamyltranspeptidase / glutathione hydrolase / leukotriene-C4 hydrolase: A1Q1_03434, A1Q1_04081, A1Q1_04082, A1Q1_06682.
  RX + Glutathione => R-S-Glutathione. RX + Glutathione <=> Halide + R-S-Glutathione (R03522, EC 2.5.1.18). Catalysed by glutathione S-transferase: A1Q1_02149, A1Q1_04466, A1Q1_04860, A1Q1_04891, A1Q1_05180, A1Q1_06767, A1Q1_07671; glutathione dehydrogenase/transferase: A1Q1_04691.
  R-S-Glutathione => R-S-Cysteinylglycine + L-Glutamate. R-S-Glutathione + H2O <=> R-S-Cysteinylglycine + L-Glutamate (R03916, EC 2.3.2.2). Catalysed by gamma-glutamyltranspeptidase / glutathione hydrolase: A1Q1_04080, A1Q1_06018; gamma-glutamyltranspeptidase / glutathione hydrolase / leukotriene-C4 hydrolase: A1Q1_03434, A1Q1_04081, A1Q1_04082, A1Q1_06682.
  R-S-Cysteinylglycine => S-Substituted L-cysteine + Glycine. R-S-Cysteinylglycine + H2O <=> S-Substituted L-cysteine + Glycine (R04951, EC 3.4.13.-). Catalysed by Cys-Gly metallodipeptidase DUG1: A1Q1_05623.
  Glutathione <=> Cys-Gly + 5-Oxoproline (R11861, EC 4.3.2.7). Catalysed by glutathione-specific gamma-glutamylcyclotransferase: A1Q1_01374.
  Glutathione => Glutathione disulfide. 2 Glutathione + ROOH <=> Glutathione disulfide + H2O + ROH (R12578, EC 1.11.1.27). Catalysed by glutaredoxin/glutathione-dependent peroxiredoxin: A1Q1_03218.
  Tryparedoxin => Tryparedoxin disulfide. 2'-Deoxyribonucleoside diphosphate + Tryparedoxin disulfide + H2O <=> Ribonucleoside diphosphate + Tryparedoxin (R08363, EC 1.17.4.1). Catalysed by ribonucleoside-diphosphate reductase subunit M1: A1Q1_04362; ribonucleoside-diphosphate reductase subunit M2: A1Q1_00590, A1Q1_05526.
  Trypanothione => Trypanothione disulfide. 2'-Deoxyribonucleoside diphosphate + Trypanothione disulfide + H2O <=> Ribonucleoside diphosphate + Trypanothione (R08364, EC 1.17.4.1). Catalysed by ribonucleoside-diphosphate reductase subunit M1: A1Q1_04362; ribonucleoside-diphosphate reductase subunit M2: A1Q1_00590, A1Q1_05526.
  NADP+ => NADPH. Isocitrate + NADP+ <=> 2-Oxoglutarate + CO2 + NADPH + H+ (R00267, EC 1.1.1.42). Catalysed by isocitrate dehydrogenase: A1Q1_07008.
  NADP+ => NADPH. 6-Phospho-D-gluconate + NADP+ <=> D-Ribulose 5-phosphate + CO2 + NADPH + H+ (R01528, EC 1.1.1.44). Catalysed by 6-phosphogluconate dehydrogenase: A1Q1_04933.
  NADP+ => NADPH. beta-D-Glucose 6-phosphate + NADP+ <=> D-Glucono-1,5-lactone 6-phosphate + NADPH + H+ (R02736, EC 1.1.1.363, 1.1.1.49). Catalysed by glucose-6-phosphate 1-dehydrogenase: A1Q1_07871.
  L-Ornithine => Putrescine. L-Ornithine <=> Putrescine + CO2 (R00670, EC 4.1.1.17). Catalysed by ornithine decarboxylase: A1Q1_08051.
  Putrescine => Spermidine. S-Adenosylmethioninamine + Putrescine <=> 5'-Methylthioadenosine + Spermidine (R01920, EC 2.5.1.16). Catalysed by spermidine synthase / saccharopine dehydrogenase (NADP+, L-glutamate-forming): A1Q1_06672.
  Cadaverine => Aminopropylcadaverine. S-Adenosylmethioninamine + Cadaverine <=> 5'-Methylthioadenosine + Aminopropylcadaverine (R08359, EC 2.5.1.16). Catalysed by spermidine synthase / saccharopine dehydrogenase (NADP+, L-glutamate-forming): A1Q1_06672.
